# Xylene degradation - Pseudomonas triclosanedens
KEGG pathway ptrl00622
Organism: Pseudomonas triclosanedens (Prokaryotes > Bacteria > other Gammaproteobacteria > Pseudomonas)
Derived from the reference map by orthology, which does not show that the pathway is active here.
Only part of this genome's gene assignments is listed here.
Class: Metabolism > Xenobiotics biodegradation and metabolism

## Benzoate degradation, benzoate => catechol / methylbenzoate => methylcatechol (module M00551, complete in this genome)
Step 1: Benzoate => (1R,6S)-1,6-Dihydroxycyclohexa-2,4-diene-1-carboxylate. Benzoate + NADH + H+ + Oxygen <=> (1R,6S)-1,6-Dihydroxycyclohexa-2,4-diene-1-carboxylate + NAD+ (R05621, EC 1.14.12.10). Catalysed by benzoate/toluate 1,2-dioxygenase subunit alpha: benA (OU419_12600); benzoate/toluate 1,2-dioxygenase subunit beta: benB (OU419_12605); benzoate/toluate 1,2-dioxygenase reductase component: benC (OU419_12610), OU419_14665.
Step 2: (1R,6S)-1,6-Dihydroxycyclohexa-2,4-diene-1-carboxylate => Catechol. (1R,6S)-1,6-Dihydroxycyclohexa-2,4-diene-1-carboxylate + NAD+ <=> Catechol + NADH + CO2 + H+ (R00813, EC 1.3.1.25). Catalysed by dihydroxycyclohexadiene carboxylate dehydrogenase: OU419_12615, OU419_14760.
Step 3: New starting compound: Toluate => cis-1,2-Dihydroxy-4-methylcyclohexa-3,5-diene-1-carboxylate. Toluate + Oxygen + NADH + H+ <=> cis-1,2-Dihydroxy-4-methylcyclohexa-3,5-diene-1-carboxylate + NAD+ (R05290, EC 1.14.12.-). Catalysed by benzoate/toluate 1,2-dioxygenase subunit alpha: benA; benzoate/toluate 1,2-dioxygenase subunit beta: benB; benzoate/toluate 1,2-dioxygenase reductase component: benC, OU419_14665.
Step 4: cis-1,2-Dihydroxy-4-methylcyclohexa-3,5-diene-1-carboxylate => 4-Methylcatechol. cis-1,2-Dihydroxy-4-methylcyclohexa-3,5-diene-1-carboxylate + NAD+ <=> 4-Methylcatechol + CO2 + NADH + H+ (R05292, EC 1.3.1.67). Catalysed by dihydroxycyclohexadiene carboxylate dehydrogenase: OU419_12615, OU419_14760.
Step 5: New starting compound: o-Toluate => 1,2-Dihydroxy-6-methylcyclohexa-3,5-dienecarboxylate. o-Toluate + Oxygen + NADH + H+ <=> 1,2-Dihydroxy-6-methylcyclohexa-3,5-dienecarboxylate + NAD+ (R05428, EC 1.14.12.-). Catalysed by benzoate/toluate 1,2-dioxygenase subunit alpha: benA; benzoate/toluate 1,2-dioxygenase subunit beta: benB; benzoate/toluate 1,2-dioxygenase reductase component: benC, OU419_14665.
Step 6: 1,2-Dihydroxy-6-methylcyclohexa-3,5-dienecarboxylate => 2,3-Dihydroxytoluene. 1,2-Dihydroxy-6-methylcyclohexa-3,5-dienecarboxylate + NAD+ <=> 2,3-Dihydroxytoluene + NADH + CO2 + H+ (R05314, EC 1.3.1.68). Catalysed by dihydroxycyclohexadiene carboxylate dehydrogenase: OU419_12615, OU419_14760.
Step 7: New starting compound: m-Methylbenzoate => 1,6-Dihydroxy-5-methylcyclohexa-2,4-dienecarboxylate. m-Methylbenzoate + NADH + Oxygen + H+ <=> 1,6-Dihydroxy-5-methylcyclohexa-2,4-dienecarboxylate + NAD+ (R05665, EC 1.14.12.-). Catalysed by benzoate/toluate 1,2-dioxygenase subunit alpha: benA; benzoate/toluate 1,2-dioxygenase subunit beta: benB; benzoate/toluate 1,2-dioxygenase reductase component: benC, OU419_14665.
Step 8: 1,6-Dihydroxy-5-methylcyclohexa-2,4-dienecarboxylate => 2,3-Dihydroxytoluene. 1,6-Dihydroxy-5-methylcyclohexa-2,4-dienecarboxylate + NAD+ <=> 2,3-Dihydroxytoluene + CO2 + NADH + H+ (R05309, EC 1.3.1.-). Catalysed by dihydroxycyclohexadiene carboxylate dehydrogenase: OU419_12615, OU419_14760.

## Further reactions
* 2-Hydroxy-2,4-pentadienoate => 4-Hydroxy-2-oxopentanoate. 2-Hydroxy-2,4-pentadienoate + H2O <=> 4-Hydroxy-2-oxopentanoate (R02601, EC 4.2.1.80). Catalysed by 2-keto-4-pentenoate hydratase: mhpD (OU419_14740), OU419_20470.
* 4-Hydroxy-2-oxopentanoate => Pyruvate + Acetaldehyde. Acetaldehyde + Pyruvate <=> 4-Hydroxy-2-oxopentanoate (R00750, EC 4.1.3.39). Catalysed by 4-hydroxy 2-oxovalerate aldolase: dmpG (OU419_14730).
* Acetaldehyde <=> Acetyl-CoA. Acetaldehyde + CoA + NAD+ <=> Acetyl-CoA + NADH + H+ (R00228, EC 1.2.1.10). Catalysed by acetaldehyde dehydrogenase: OU419_14735.
* 2-Hydroxy-5-methyl-cis,cis-muconic semialdehyde => 2-Hydroxy-cis-hex-2,4-dienoate. 2-Hydroxy-5-methyl-cis,cis-muconic semialdehyde + H2O <=> Formate + 2-Hydroxy-cis-hex-2,4-dienoate (R05865, EC 3.7.1.9). Catalysed by 2-hydroxymuconate-semialdehyde hydrolase: OU419_14635.
* Toluate => cis-1,2-Dihydroxy-4-methylcyclohexa-3,5-diene-1-carboxylate. Toluate + Oxygen + NADPH + H+ <=> cis-1,2-Dihydroxy-4-methylcyclohexa-3,5-diene-1-carboxylate + NADP+ (R05291, EC 1.14.12.-). Catalysed by benzoate/toluate 1,2-dioxygenase subunit alpha: benA; benzoate/toluate 1,2-dioxygenase subunit beta: benB; benzoate/toluate 1,2-dioxygenase reductase component: benC, OU419_14665.
* cis-1,2-Dihydroxy-4-methylcyclohexa-3,5-diene-1-carboxylate => 4-Methylcatechol. cis-1,2-Dihydroxy-4-methylcyclohexa-3,5-diene-1-carboxylate + NADP+ <=> 4-Methylcatechol + CO2 + NADPH + H+ (R05293, EC 1.3.1.67). Catalysed by dihydroxycyclohexadiene carboxylate dehydrogenase: OU419_12615, OU419_14760.

## Modules complete in this genome
* Benzoate degradation, benzoate => catechol / methylbenzoate => methylcatechol (M00551)
